EMBL GEMs Azoarcus olearius DQS4: Tyrosine metabolism
Organism: Azoarcus olearius DQS4
7 reactions and 3 genes.
The model file names no subsystems; reactions are grouped by the subsystem or pathway that their identifiers have in BiGG, VMH, KEGG or MetaCyc, so a group may be only a fragment of its pathway.

1. 4 Hydroxyphenylpyruvateoxygen oxidoreductase, EC 1.13.11.27
   3-(4-Hydroxyphenyl)pyruvate + O2 -> CO2 + Homogentisate  (cytosol)
   Genes: WP_065339974.1

2. Homogentisateoxygen 1 2 oxidoreductase  decyclizing, EC 1.13.11.5
   O2 + Homogentisate -> H+ + 4 Maleylacetoacetate  (cytosol)

3. Maleylacetoacetate isomerase, EC 5.2.1.2
   4 Maleylacetoacetate -> 4 Fumarylacetoacetate  (cytosol)
   Genes: WP_065340702.1

4. Fumarylacetoacetase, EC 3.7.1.2
   H2O + 4 Fumarylacetoacetate -> Acetoacetate + Fumarate + H+  (cytosol)

5. 4 carboxy 2 hydroxymuconate 6 semialdehyde dehydrogenase, EC 1.2.1.60
   H2O + NAD+ + 2-Hydroxy-5-carboxymethylmuconate-Semialdehyde -> 2 H+ + NADH + 5-Carboxymethyl-2-hydroxymuconate  (cytosol)

6. 5 carboxymethyl 2 hydroxymuconate delta isomerase, EC 5.3.3.10
   5-Carboxymethyl-2-hydroxymuconate -> 5-Carboxy-2-oxohept-3-enedioate  (cytosol)

7. 2-hydroxyhepta-2,4-diene-1,7-dioate isomerase
   2-Hydroxyhepta-2-4-dienedioate <-> 2-Oxohept-3-ene-1,7-dioate  (cytosol)
   Genes: WP_065340700.1